Pathway: Glycolysis / Gluconeogenesis - Paeniglutamicibacter sp. Y32M11
KEGG pathway paey00010
Organism: Paeniglutamicibacter sp. Y32M11 (Prokaryotes > Bacteria > Actinomycetota > Paeniglutamicibacter)
Projected from a reference pathway through KEGG orthologs, so not all of it need apply to this organism.
Class: Metabolism > Carbohydrate metabolism

[Glycolysis (Embden-Meyerhof pathway), glucose => pyruvate (module M00001, complete in this genome)]
1. alpha-D-Glucose => alpha-D-Glucose 6-phosphate. ATP + alpha-D-Glucose <=> ADP + alpha-D-Glucose 6-phosphate (R01786, EC 2.7.1.2). Catalysed by glucokinase: KUF55_02630, KUF55_04505, KUF55_14705. Alternatively: Polyphosphate + alpha-D-Glucose <=> Polyphosphate + alpha-D-Glucose 6-phosphate (R02189, EC 2.7.1.63). Catalysed by polyphosphate glucokinase: KUF55_06670.
2. alpha-D-Glucose 6-phosphate <=> D-Fructose 6-phosphate (R13199, EC 5.3.1.9). Catalysed by glucose-6-phosphate isomerase: KUF55_07570.
3. D-Fructose 6-phosphate => D-Fructose 1,6-bisphosphate. ATP + D-Fructose 6-phosphate <=> ADP + D-Fructose 1,6-bisphosphate (R00756, EC 2.7.1.11). Catalysed by ATP-dependent phosphofructokinase / diphosphate-dependent phosphofructokinase: KUF55_12470.
4. D-Fructose 1,6-bisphosphate <=> Glycerone phosphate + D-Glyceraldehyde 3-phosphate (R01068, EC 4.1.2.13). Catalysed by fructose-bisphosphate aldolase, class II: fbaA (KUF55_00980), KUF55_04515.
5. Glycerone phosphate <=> D-Glyceraldehyde 3-phosphate. D-Glyceraldehyde 3-phosphate <=> Glycerone phosphate (R01015, EC 5.3.1.1). Catalysed by triosephosphate isomerase (TIM): tpiA (KUF55_07535).
6. D-Glyceraldehyde 3-phosphate <=> 3-Phospho-D-glyceroyl phosphate. D-Glyceraldehyde 3-phosphate + Orthophosphate + NAD+ <=> 3-Phospho-D-glyceroyl phosphate + NADH + H+ (R01061, EC 1.2.1.12). Catalysed by glyceraldehyde 3-phosphate dehydrogenase (phosphorylating): gap (KUF55_07525), KUF55_09830.
7. 3-Phospho-D-glyceroyl phosphate <=> 3-Phospho-D-glycerate. ATP + 3-Phospho-D-glycerate <=> ADP + 3-Phospho-D-glyceroyl phosphate (R01512, EC 2.7.2.3). Catalysed by phosphoglycerate kinase: KUF55_07530.
8. 3-Phospho-D-glycerate <=> 2-Phospho-D-glycerate. 2-Phospho-D-glycerate <=> 3-Phospho-D-glycerate (R01518, EC 5.4.2.11). Catalysed by 2,3-bisphosphoglycerate-dependent phosphoglycerate mutase: KUF55_02155.
9. 2-Phospho-D-glycerate <=> Phosphoenolpyruvate. 2-Phospho-D-glycerate <=> Phosphoenolpyruvate + H2O (R00658, EC 4.2.1.11). Catalysed by enolase 1/2/3: eno (KUF55_03730).
10. Phosphoenolpyruvate => Pyruvate. ATP + Pyruvate <=> ADP + Phosphoenolpyruvate (R00200, EC 2.7.1.40). Catalysed by pyruvate kinase: pyk (KUF55_07300).

[Gluconeogenesis, oxaloacetate => fructose-6P (module M00003, complete in this genome)]
1. Oxaloacetate => Phosphoenolpyruvate. GTP + Oxaloacetate <=> GDP + Phosphoenolpyruvate + CO2 (R00431, EC 4.1.1.32). Catalysed by phosphoenolpyruvate carboxykinase (GTP): KUF55_01990, KUF55_05100. Alternatively: ITP + Oxaloacetate <=> IDP + Phosphoenolpyruvate + CO2 (R00726, EC 4.1.1.32). Catalysed by phosphoenolpyruvate carboxykinase (GTP): KUF55_01990, KUF55_05100.
2. Phosphoenolpyruvate <=> 2-Phospho-D-glycerate. Reaction R00658 (eno), as in step 9 of module M00001.
3. 2-Phospho-D-glycerate <=> 3-Phospho-D-glycerate. Reaction R01518 (KUF55_02155), as in step 8 of module M00001.
4. 3-Phospho-D-glycerate <=> 3-Phospho-D-glyceroyl phosphate. Reaction R01512 (KUF55_07530), as in step 7 of module M00001.
5. 3-Phospho-D-glyceroyl phosphate <=> D-Glyceraldehyde 3-phosphate. Reaction R01061 (gap, KUF55_09830), as in step 6 of module M00001.
6. D-Glyceraldehyde 3-phosphate <=> Glycerone phosphate. Reaction R01015 (tpiA), as in step 5 of module M00001.
7. Glycerone phosphate + D-Glyceraldehyde 3-phosphate <=> D-Fructose 1,6-bisphosphate. Reaction R01068 (fbaA, KUF55_04515), as in step 4 of module M00001.
8. D-Fructose 1,6-bisphosphate => D-Fructose 6-phosphate. D-Fructose 1,6-bisphosphate + H2O <=> D-Fructose 6-phosphate + Orthophosphate (R00762, EC 3.1.3.11). Catalysed by fructose-1,6-bisphosphatase II: glpX (KUF55_03870).

[Pyruvate oxidation, pyruvate => acetyl-CoA (module M00307, complete in this genome)]
1. Pyruvate + Thiamin diphosphate => 2-(alpha-Hydroxyethyl)thiamine diphosphate. Pyruvate + Thiamin diphosphate <=> 2-(alpha-Hydroxyethyl)thiamine diphosphate + CO2 (R00014, EC 1.2.4.1). Catalysed by pyruvate dehydrogenase E1 component: aceE (KUF55_09960).
2. 2-(alpha-Hydroxyethyl)thiamine diphosphate + Enzyme N6-(lipoyl)lysine <=> [Dihydrolipoyllysine-residue acetyltransferase] S-acetyldihydrolipoyllysine + Thiamin diphosphate (R03270, EC 1.2.4.1). Catalysed by pyruvate dehydrogenase E1 component: aceE.
3. [Dihydrolipoyllysine-residue acetyltransferase] S-acetyldihydrolipoyllysine <=> Acetyl-CoA + Enzyme N6-(dihydrolipoyl)lysine. Acetyl-CoA + Enzyme N6-(dihydrolipoyl)lysine <=> CoA + [Dihydrolipoyllysine-residue acetyltransferase] S-acetyldihydrolipoyllysine (R02569, EC 2.3.1.12). Catalysed by pyruvate dehydrogenase E2 component (dihydrolipoyllysine-residue acetyltransferase): sucB (KUF55_06745).
* Alternative to steps 1-3: Pyruvate => Acetyl-CoA. Pyruvate + CoA + NAD+ <=> Acetyl-CoA + CO2 + NADH + H+ (R00209, EC 1.2.1.104). Catalysed by pyruvate dehydrogenase E1 component: aceE; dihydrolipoyl dehydrogenase: lpdA (KUF55_06750); pyruvate dehydrogenase E2 component (dihydrolipoyllysine-residue acetyltransferase): sucB.
4. Enzyme N6-(dihydrolipoyl)lysine <=> Enzyme N6-(lipoyl)lysine. Enzyme N6-(dihydrolipoyl)lysine + NAD+ <=> Enzyme N6-(lipoyl)lysine + NADH + H+ (R07618, EC 1.8.1.4). Catalysed by dihydrolipoyl dehydrogenase: lpdA.

[Further reactions]
* alpha-D-Glucose <=> beta-D-Glucose (R01602, EC 5.1.3.3). Catalysed by aldose 1-epimerase: KUF55_07320.
* beta-D-Glucose => beta-D-Glucose 6-phosphate. ATP + beta-D-Glucose <=> ADP + beta-D-Glucose 6-phosphate (R01600, EC 2.7.1.2). Catalysed by glucokinase: KUF55_02630, KUF55_04505, KUF55_14705.
* beta-D-Glucose => beta-D-Glucose 6-phosphate. Polyphosphate + beta-D-Glucose <=> Polyphosphate + beta-D-Glucose 6-phosphate (R02187, EC 2.7.1.63). Catalysed by polyphosphate glucokinase: KUF55_06670.
* alpha-D-Glucose 6-phosphate <=> beta-D-Glucose 6-phosphate (R02739, EC 5.3.1.9). Catalysed by glucose-6-phosphate isomerase: KUF55_07570.
* alpha-D-Glucose 6-phosphate <=> beta-D-Fructose 6-phosphate (R02740, EC 5.3.1.9). Catalysed by glucose-6-phosphate isomerase: KUF55_07570.
* D-Fructose 6-phosphate <=> D-Fructose 1,6-bisphosphate. Diphosphate + D-Fructose 6-phosphate <=> Orthophosphate + D-Fructose 1,6-bisphosphate (R00764, EC 2.7.1.90). Catalysed by ATP-dependent phosphofructokinase / diphosphate-dependent phosphofructokinase: KUF55_12470.
* Acetate => Acetyl-CoA. ATP + Acetate + CoA <=> AMP + Diphosphate + Acetyl-CoA (R00235, EC 6.2.1.1). Catalysed by acetyl-CoA synthetase: KUF55_00820, acs (KUF55_01085), acs (KUF55_13380).
* Acetaldehyde <=> Acetate. Acetaldehyde + NAD+ + H2O <=> Acetate + NADH + H+ (R00710, EC 1.2.1.3). Catalysed by aldehyde dehydrogenase (NAD+): KUF55_00250, KUF55_16575.
* Acetaldehyde <=> Acetate. Acetaldehyde + NADP+ + H2O <=> Acetate + NADPH + H+ (R00711, EC 1.2.1.-). Catalysed by aldehyde dehydrogenase: KUF55_17470.
* Ethanol <=> Acetaldehyde. Ethanol + NADP+ <=> Acetaldehyde + NADPH + H+ (R00746, EC 1.1.1.2). Catalysed by alcohol dehydrogenase (NADP+): KUF55_18390.
* Ethanol <=> Acetaldehyde. Ethanol + NAD+ <=> Acetaldehyde + NADH + H+ (R00754, EC 1.1.1.1). Catalysed by alcohol dehydrogenase, propanol-preferring: KUF55_17085, adhP (KUF55_17465).
* D-Glucose 1-phosphate <=> alpha-D-Glucose 6-phosphate (R00959, EC 5.4.2.2). Catalysed by phosphoglucomutase: pgm (KUF55_00255).
* Salicin 6-phosphate => beta-D-Glucose 6-phosphate. Salicin 6-phosphate + H2O <=> Salicyl alcohol + beta-D-Glucose 6-phosphate (R05134, EC 3.2.1.86). Catalysed by 6-phospho-beta-glucosidase: KUF55_10895.
* Arbutin 6-phosphate => beta-D-Glucose 6-phosphate. Arbutin 6-phosphate + H2O <=> Hydroquinone + beta-D-Glucose 6-phosphate (R05133, EC 3.2.1.86). Catalysed by 6-phospho-beta-glucosidase: KUF55_10895.

[Modules complete in this genome]
* Glycolysis, core module involving three-carbon compounds (M00002)
* Gluconeogenesis, oxaloacetate => fructose-6P (M00003)
* Glycolysis (Embden-Meyerhof pathway), glucose => pyruvate (M00001)
* Pyruvate oxidation, pyruvate => acetyl-CoA (M00307)
